Folate biosynthesis - Gleimia hominis
KEGG pathway ghm00790
Organism: Gleimia hominis (Prokaryotes > Bacteria > Actinomycetota > Gleimia)
Derived from the reference map by orthology, which does not show that the pathway is active here.
Class: Metabolism > Metabolism of cofactors and vitamins

Tetrahydrofolate biosynthesis, GTP => THF (module M00126, partly present)
1. GTP => Formamidopyrimidine nucleoside triphosphate. GTP + H2O <=> Formamidopyrimidine nucleoside triphosphate (R00428, EC 3.5.4.16). Catalysed by GTP cyclohydrolase IA: folE (CJ187_000025).
2. Formamidopyrimidine nucleoside triphosphate => 2,5-Diaminopyrimidine nucleoside triphosphate. Formamidopyrimidine nucleoside triphosphate + H2O <=> 2,5-Diaminopyrimidine nucleoside triphosphate + Formate (R05046, EC 3.5.4.16). Catalysed by GTP cyclohydrolase IA: folE.
3. 2,5-Diaminopyrimidine nucleoside triphosphate <=> 2,5-Diamino-6-(5'-triphosphoryl-3',4'-trihydroxy-2'-oxopentyl)-amino-4-oxopyrimidine (R05048, EC 3.5.4.16). Catalysed by GTP cyclohydrolase IA: folE.
4. 2,5-Diamino-6-(5'-triphosphoryl-3',4'-trihydroxy-2'-oxopentyl)-amino-4-oxopyrimidine => 7,8-Dihydroneopterin 3'-triphosphate. 7,8-Dihydroneopterin 3'-triphosphate + H2O <=> 2,5-Diamino-6-(5'-triphosphoryl-3',4'-trihydroxy-2'-oxopentyl)-amino-4-oxopyrimidine (R04639, EC 3.5.4.16). Catalysed by GTP cyclohydrolase IA: folE.
5. 7,8-Dihydroneopterin 3'-triphosphate => Dihydroneopterin phosphate. Reaction R04638. No gene is listed for this step.
6. Dihydroneopterin phosphate => 7,8-Dihydroneopterin. Reaction R04621. No gene is listed for this step.
7. 7,8-Dihydroneopterin => 6-(Hydroxymethyl)-7,8-dihydropterin. 7,8-Dihydroneopterin <=> Glycolaldehyde + 6-(Hydroxymethyl)-7,8-dihydropterin (R03504, EC 4.1.2.25). Catalysed by dihydroneopterin aldolase / 2-amino-4-hydroxy-6-hydroxymethyldihydropteridine diphosphokinase: folK (CJ187_000035).
8. 6-(Hydroxymethyl)-7,8-dihydropterin => 6-Hydroxymethyl-7,8-dihydropterin diphosphate. ATP + 6-(Hydroxymethyl)-7,8-dihydropterin <=> AMP + 6-Hydroxymethyl-7,8-dihydropterin diphosphate (R03503, EC 2.7.6.3). Catalysed by dihydroneopterin aldolase / 2-amino-4-hydroxy-6-hydroxymethyldihydropteridine diphosphokinase: folK.
9. From the product of step 7: 6-(Hydroxymethyl)-7,8-dihydropterin => Dihydropteroate. 6-(Hydroxymethyl)-7,8-dihydropterin + 4-Aminobenzoate <=> Dihydropteroate + H2O (R03066, EC 2.5.1.15). Catalysed by dihydropteroate synthase: folP (CJ187_000030); dihydropteroate synthase type 1: sul1 (CJ187_008105).
10. From the product of step 8: 6-Hydroxymethyl-7,8-dihydropterin diphosphate => Dihydropteroate. 6-Hydroxymethyl-7,8-dihydropterin diphosphate + 4-Aminobenzoate <=> Diphosphate + Dihydropteroate (R03067, EC 2.5.1.15). Catalysed by dihydropteroate synthase: folP; dihydropteroate synthase type 1: sul1.
11. Dihydropteroate => Dihydrofolate. ATP + Dihydropteroate + L-Glutamate <=> ADP + Orthophosphate + Dihydrofolate (R02237, EC 6.3.2.12, 6.3.2.17). Catalysed by dihydrofolate synthase / folylpolyglutamate synthase: CJ187_004655.
12. Dihydrofolate <=> Tetrahydrofolate. Tetrahydrofolate + NAD+ <=> Dihydrofolate + NADH + H+ (R00936, EC 1.5.1.3). Catalysed by dihydrofolate reductase: CJ187_004920. Alternatively: Tetrahydrofolate + NADP+ <=> Dihydrofolate + NADPH + H+ (R00939, EC 1.5.1.3). Catalysed by dihydrofolate reductase: CJ187_004920.

Molybdenum cofactor biosynthesis, GTP => molybdenum cofactor (module M00880, partly present)
1. GTP => (8S)-3',8-Cyclo-7,8-dihydroguanosine 5'-triphosphate. GTP + S-Adenosyl-L-methionine + Reduced acceptor <=> (8S)-3',8-Cyclo-7,8-dihydroguanosine 5'-triphosphate + 5'-Deoxyadenosine + L-Methionine + Acceptor (R09394, EC 4.1.99.22). Catalysed by GTP 3',8-cyclase: moaA (CJ187_001700).
2. (8S)-3',8-Cyclo-7,8-dihydroguanosine 5'-triphosphate => Precursor Z. (8S)-3',8-Cyclo-7,8-dihydroguanosine 5'-triphosphate + H2O <=> Precursor Z + Diphosphate (R11372, EC 4.6.1.17). Catalysed by cyclic pyranopterin monophosphate synthase: moaC (CJ187_001650).
3. Precursor Z => Molybdopterin. Precursor Z + 2 Thiocarboxy-[sulfur-carrier protein] <=> Molybdopterin + 2 Sulfur-carrier protein (R09395, EC 2.8.1.12). Catalysed by molybdopterin synthase catalytic subunit: CJ187_001690.
4. Molybdopterin => Adenylated molybdopterin. Reaction R09726. No gene is listed for this step.
5. Adenylated molybdopterin => Molybdoenzyme molybdenum cofactor. Adenylated molybdopterin + Molybdate <=> Molybdoenzyme molybdenum cofactor + AMP + H2O (R09735, EC 2.10.1.1). Catalysed by molybdopterin molybdotransferase: CJ187_001640, CJ187_005530.

Further reactions
Dihydrofolate <=> Folate. Dihydrofolate + NAD+ <=> Folate + NADH + H+ (R02235, EC 1.5.1.3). Catalysed by dihydrofolate reductase: CJ187_004920.
Folate => Tetrahydrofolate. Tetrahydrofolate + 2 NAD+ <=> Folate + 2 NADH + 2 H+ (R00937, EC 1.5.1.3). Catalysed by dihydrofolate reductase: CJ187_004920.
Tetrahydrofolate <=> THF-L-glutamate. ATP + Tetrahydrofolate + L-Glutamate <=> ADP + Orthophosphate + THF-L-glutamate (R00942, EC 6.3.2.17). Catalysed by dihydrofolate synthase / folylpolyglutamate synthase: CJ187_004655.
Folate => Tetrahydrofolate. Tetrahydrofolate + 2 NADP+ <=> Folate + 2 NADPH + 2 H+ (R00940, EC 1.5.1.3). Catalysed by dihydrofolate reductase: CJ187_004920.
Dihydrofolate <=> Folate. Dihydrofolate + NADP+ <=> Folate + NADPH + H+ (R02236, EC 1.5.1.3). Catalysed by dihydrofolate reductase: CJ187_004920.
7,8-Dihydrobiopterin => Tetrahydrobiopterin. Tetrahydrobiopterin + NADP+ <=> 7,8-Dihydrobiopterin + NADPH + H+ (R11765, EC 1.5.1.3). Catalysed by dihydrofolate reductase: CJ187_004920.
THF-polyglutamate <=> THF-polyglutamate. ATP + THF-polyglutamate(n) + L-Glutamate <=> ADP + Orthophosphate + THF-polyglutamate(n+1) (R04241, EC 6.3.2.17). Catalysed by dihydrofolate synthase / folylpolyglutamate synthase: CJ187_004655.

Compounds on the reference map, across all species
GTP; Tetrahydrofolate; 5-Phospho-alpha-D-ribose 1-diphosphate; 4-Hydroxybenzoate; Chorismate; Glycolaldehyde; Dihydrobiopterin; Tetrahydrobiopterin; Dihydrofolate; Folate; 4-Aminobenzoate; Sepiapterin; Dihydropteroate; 5,6,7,8-Tetrahydromethanopterin; 6-(Hydroxymethyl)-7,8-dihydropterin; 2,5-Diamino-6-(5-phospho-D-ribosylamino)pyrimidin-4(3H)-one; Pyrimidodiazepine; 7,8-Dihydrobiopterin; THF-polyglutamate; 6-Pyruvoyltetrahydropterin; 6-Lactoyl-5,6,7,8-tetrahydropterin; 6-Hydroxymethyl-7,8-dihydropterin diphosphate; 7,8-Dihydroneopterin; 7,8-Dihydroneopterin 3'-triphosphate; Formamidopyrimidine nucleoside triphosphate; 2,5-Diaminopyrimidine nucleoside triphosphate; Molybdopterin; Dihydroneopterin phosphate; Neopterin; 7,8-Dihydromethanopterin; 2,5-Diamino-6-(5'-triphosphoryl-3',4'-trihydroxy-2'-oxopentyl)-amino-4-oxopyrimidine; Biopterin; THF-L-glutamate; 4-Amino-4-deoxychorismate; 4a-Hydroxytetrahydrobiopterin; 7-Cyano-7-carbaguanine; 7-Aminomethyl-7-carbaguanine; Molybdoenzyme molybdenum cofactor; Precursor Z; Tetrahydrosarcinapterin; Adenylated molybdopterin; Guanylyl molybdenum cofactor; 6-Carboxy-5,6,7,8-tetrahydropterin; 7-Carboxy-7-carbaguanine; L-threo-Tetrahydrobiopterin; 4-(beta-D-Ribofuranosyl)aniline 5'-phosphate; N-[(7,8-Dihydropterin-6-yl)methyl]-4-(beta-D-ribofuranosyl)aniline 5'-phosphate; 7,8-Dihydroneopterin 2'-phosphate; 7,8-Dihydroneopterin 2',3'-cyclic phosphate; 5,6,7,8-Tetrahydromonapterin; 7,8-Dihydromonapterin; 7,8-Dihydroxanthopterin; 7,8-Dihydromonapterin 3'-triphosphate; 4-(beta-D-Ribofuranosyl)phenol 5'-phosphate; (8S)-3',8-Cyclo-7,8-dihydroguanosine 5'-triphosphate; Cytidylyl molybdenum cofactor; Thio-molybdenum cofactor; 6-(1'-Hydroxy-2'-oxopropyl)-tetrahydropterin

Related pathways
Purine metabolism; Benzoate degradation; Phenylalanine, tyrosine and tryptophan biosynthesis; One carbon pool by folate; Methane metabolism
